Neuroactive ligand-receptor interaction - Carassius gibelio (silver crucian carp) (part 2 of 2)
KEGG pathway cgib04080
Organism: Carassius gibelio (silver crucian carp) (Eukaryotes > Animals > Fishes > Cypriniformes)
Projected from a reference pathway through KEGG orthologs, so not all of it need apply to this organism.

Genes
- 127969581: urotensin-2 receptor-like [K04241]
- 128025330: urotensin-2 receptor-like [K04241]
- 128025779: urotensin-2 receptor-like [K04241]
- fshr (128025259): follicle-stimulating hormone receptor [K04247]
- 127970416: lutropin-choriogonadotropic hormone receptor-like [K04248]
- lhcgr (128025888): lutropin-choriogonadotropic hormone receptor [K04248]
- tshr (127983657): thyrotropin receptor [K04249]
- 127952833: prostaglandin E2 receptor EP1 subtype-like [K04258]
- 127953173: prostaglandin E2 receptor EP1 subtype-like [K04258]
- 127953583: prostaglandin E2 receptor EP1 subtype-like [K04258]
- ptger1b (127954354): prostaglandin E receptor 1b (subtype EP1) [K04258]
- ptger1a (127959314): prostaglandin E receptor 1a (subtype EP1) [K04258]
- 128016130: prostaglandin E2 receptor EP1 subtype-like isoform X1 [K04258]
- 127939063: prostaglandin E2 receptor EP2 subtype-like [K04259]
- 127976808: prostaglandin E2 receptor EP2 subtype-like [K04259]
- ptger2b (127983362): prostaglandin E receptor 2b subtype EP2 [K04259]
- 128031430: prostaglandin E2 receptor EP2 subtype-like [K04259]
- ptger3 (128015699): prostaglandin E2 receptor EP3 subtype [K04260]
- ptger4c (127951351): prostaglandin E receptor 4 (subtype EP4) c [K04261]
- 127957218: prostaglandin E2 receptor EP4 subtype-like [K04261]
- 127963381: prostaglandin E2 receptor EP4 subtype-like [K04261]
- 128005543: prostaglandin E2 receptor EP4 subtype-like [K04261]
- 128019071: prostaglandin E2 receptor EP4 subtype-like [K04261]
- 128026488: prostaglandin E2 receptor EP4 subtype-like [K04261]
- ptgfr (128022801): prostaglandin F2-alpha receptor [K04262]
- 127972831: prostacyclin receptor-like [K04263]
- 128028775: prostacyclin receptor-like [K04263]
- 127943355: thromboxane A2 receptor-like isoform X1 [K04264]
- 127987390: thromboxane A2 receptor-like [K04264]
- 127959953: adenosine receptor A1-like [K04265]
- 127960097: adenosine receptor A1 [K04265]
- 127960285: adenosine receptor A3-like [K04265]
- 127960287: adenosine receptor A1-like [K04265]
- 127963021: adenosine receptor A1-like [K04265]
- 127967872: adenosine receptor A1-like [K04265]
- 127974851: uncharacterized protein LOC127974851 [K04265]
- 128011196: adenosine receptor A1-like [K04265]
- 128015176: adenosine receptor A1-like [K04265]
- 128016010: adenosine receptor A3-like [K04265]
- 128018664: adenosine receptor A1-like [K04265]
- 128022486: adenosine receptor A1 [K04265]
- 127941404: adenosine receptor A2b-like [K04266]
- 127962942: adenosine receptor A2b-like [K04266]
- adora2ab (127986463): adenosine A2a receptor b [K04266]
- 128018531: adenosine receptor A2b-like [K04266]
- 127957420: adenosine receptor A2b-like [K04267]
- 127996642: adenosine receptor A2b-like [K04267]
- 127976266: adenosine receptor A3 [K04268]
- 127933987: P2Y purinoceptor 2-like [K04269]
- 127933988: P2Y purinoceptor 2-like [K04269]
- 127934608: P2Y purinoceptor 2-like [K04269]
- 127977030: P2Y purinoceptor 2-like isoform X1 [K04269]
- 127977801: P2Y purinoceptor 2-like [K04269]
- p2ry1 (127933806): P2Y purinoceptor 1 [K04270]
- 127944230: P2Y purinoceptor 1-like [K04270]
- 127977908: P2Y purinoceptor 1-like [K04270]
- si:dkey-78k11.9 (128012096): P2Y purinoceptor 1 [K04270]
- 127970869: P2Y purinoceptor 4-like [K04271]
- 128026989: P2Y purinoceptor 4-like [K04271]
- 127934738: P2Y purinoceptor 3-like [K04272]
- 127977931: P2Y purinoceptor 3 [K04272]
- 127941811: lysophosphatidic acid receptor 6-like [K04273]
- 127941813: lysophosphatidic acid receptor 6-like [K04273]
- si:dkey-3k24.8 (127962642): lysophosphatidic acid receptor 6 [K04273]
- lpar6a (127972573): lysophosphatidic acid receptor 6a [K04273]
- 127986429: lysophosphatidic acid receptor 6-like [K04273]
- 128016322: lysophosphatidic acid receptor 6-like [K04273]
- 127971600: putative P2Y purinoceptor 10 [K04274]
- p2ry10 (128026846): putative P2Y purinoceptor 10 [K04274]
- 127938317: cannabinoid receptor type 1A-like [K04277]
- 127983479: cannabinoid receptor type 1A-like [K04277]
- 127974482: cannabinoid receptor 2-like [K04278]
- 128030539: cannabinoid receptor 2-like isoform X1 [K04278]
- ptafr (127976483): platelet-activating factor receptor isoform X1 [K04279]
- 128031466: platelet-activating factor receptor-like [K04279]
- 127934405: putative gonadotropin-releasing hormone II receptor [K04280]
- 127935071: gonadotropin-releasing hormone II receptor-like [K04280]
- gnrhr2 (127961032): gonadotropin releasing hormone receptor 2 [K04280]
- 127977170: putative gonadotropin-releasing hormone II receptor [K04280]
- 127979374: gonadotropin-releasing hormone II receptor-like [K04280]
- gnrhr3 (128031003): gonadotropin releasing hormone receptor 3 [K04280]
- trhr2 (127934690): thyrotropin releasing hormone receptor 2 [K04282]
- 127935699: thyrotropin-releasing hormone receptor-like [K04282]
- trhra (127974440): thyrotropin-releasing hormone receptor [K04282]
- 127977890: thyrotropin-releasing hormone receptor-like [K04282]
- 127978803: thyrotropin-releasing hormone receptor-like [K04282]
- 128019103: thyrotropin-releasing hormone receptor isoform X1 [K04282]
- 128030051: thyrotropin-releasing hormone receptor-like [K04282]
- 127944856: growth hormone secretagogue receptor type 1-like [K04284]
- 127946492: growth hormone secretagogue receptor type 1-like [K04284]
- ghsra (127951350): growth hormone secretagogue receptor a [K04284]
- 128013257: growth hormone secretagogue receptor type 1-like [K04284]
- 128029025: growth hormone secretagogue receptor type 1-like [K04284]
- 127948824: melatonin receptor type 1A-A [K04285]
- mtnr1c (127957564): melatonin receptor type 1C [K04285]
- mtnr1aa (127965844): melatonin receptor type 1A-A [K04285]
- mtnr1al (127971686): melatonin receptor type 1A-like [K04285]
- 127971903: melatonin receptor type 1A-A-like [K04285]
- 128011921: melatonin receptor type 1B-like [K04285]
- 128027115: melatonin receptor type 1A-A-like [K04285]
- 128027326: melatonin receptor type 1A-like [K04285]
- 127965999: melatonin receptor type 1B-B [K04286]
- mtnr1ba (127972151): melatonin receptor type 1B-A [K04286]
- 128021198: melatonin receptor type 1B-B-like [K04286]
- 128028580: melatonin receptor type 1B-A-like [K04286]
- s1pr1 (127943204): sphingosine 1-phosphate receptor 1 [K04288]
- 127988341: sphingosine 1-phosphate receptor 1 [K04288]
- lpar1 (127966575): lysophosphatidic acid receptor 1 [K04289]
- 128021466: lysophosphatidic acid receptor 1-A-like [K04289]
- 127941338: sphingosine 1-phosphate receptor 3-like [K04290]
- 127942549: sphingosine 1-phosphate receptor 3-like [K04290]
- 127985456: sphingosine 1-phosphate receptor 3-like [K04290]
- s1pr3a (127988100): sphingosine 1-phosphate receptor 3a [K04290]
- 127949508: lysophosphatidic acid receptor 2-like isoform X1 [K04291]
- 127952086: lysophosphatidic acid receptor 2-like [K04291]
- 127953069: lysophosphatidic acid receptor 1-like [K04291]
- 128029157: lysophosphatidic acid receptor 2-like isoform X1 [K04291]
- 127952816: sphingosine 1-phosphate receptor 2-like [K04292]
- s1pr2 (127953315): sphingosine 1-phosphate receptor 2 [K04292]
- 127942836: sphingosine 1-phosphate receptor 4-like [K04293]
- 127988129: sphingosine 1-phosphate receptor 4-like [K04293]
- 127942542: lysophosphatidic acid receptor 3-like [K04294]
- 127988053: lysophosphatidic acid receptor 3-like [K04294]
- 127945092: sphingosine 1-phosphate receptor 1-like [K04295]
- 127951981: sphingosine 1-phosphate receptor 1-like [K04295]
- 127959639: sphingosine 1-phosphate receptor 1-like [K04295]
- s1pr5b (128015320): sphingosine 1-phosphate receptor 5b [K04295]
- 127962209: leukotriene B4 receptor 1-like [K04296]
- si:dkey-148a17.6 (127962687): leukotriene B4 receptor 1 [K04296]
- si:dkey-148a17.5 (127962688): leukotriene B4 receptor 1 [K04296]
- 128016882: leukotriene B4 receptor 1-like [K04296]
- 128017468: leukotriene B4 receptor 1-like isoform X1 [K04296]
- 127951318: leukotriene B4 receptor 1-like [K04297]
- 127961460: leukotriene B4 receptor 1-like [K04297]
- 128017542: leukotriene B4 receptor 1-like [K04297]
- 128031785: leukotriene B4 receptor 1-like isoform X1 [K04297]
- 127972180: P2Y purinoceptor 14-like [K04299]
- 127973106: P2Y purinoceptor 14-like [K04299]
- 127973109: P2Y purinoceptor 14-like [K04299]
- 128028715: P2Y purinoceptor 14-like [K04299]
- 128028717: P2Y purinoceptor 14-like [K04299]
- 127971051: relaxin receptor 1-like [K04306]
- 128027126: relaxin receptor 1-like [K04306]
- 127957010: relaxin receptor 1-like [K04307]
- rxfp2a (127966462): relaxin receptor 2a isoform X1 [K04307]
- rxfp2l (128005318): relaxin receptor 1 isoform X1 [K04307]
- 128020690: relaxin receptor 2-like [K04307]
- 128021063: relaxin receptor 2-like [K04307]
- rxfp2b (128028932): relaxin receptor 2b isoform X1 [K04307]
- prlh2r (127933527): prolactin releasing hormone 2 receptor [K04314]
- prlhr2a (127963927): prolactin releasing hormone receptor 2a [K04314]
- 127966732: prolactin-releasing peptide receptor-like [K04314]
- si:dkey-202l22.3 (127972885): 7 transmembrane receptor domain-containing protein [K04314]
- 127976677: prolactin-releasing peptide receptor-like [K04314]
- 128018359: prolactin-releasing peptide receptor-like [K04314]
- 128021653: prolactin-releasing peptide receptor-like isoform X1 [K04314]
- 128028789: prolactin-releasing peptide receptor-like [K04314]
- 127945992: melanin-concentrating hormone receptor 1-like [K04320]
- 127953770: melanin-concentrating hormone receptor 1-like [K04320]
- mchr1a (127959285): melanin-concentrating hormone receptor 1 [K04320]
- 127959370: cysteinyl leukotriene receptor 2-like [K04322]
- cysltr3 (128015990): cysteinyl leukotriene receptor 2 [K04322]
- cysltr1 (128026843): cysteinyl leukotriene receptor 1 [K04322]
- 127941812: cysteinyl leukotriene receptor 2-like [K04323]
- 127986430: cysteinyl leukotriene receptor 2-like [K04323]
- cysltr2b (128029549): LOW QUALITY PROTEIN: cysteinyl leukotriene receptor 2 [K04323]
- calcr (127934921): calcitonin gene-related peptide type 1 receptor [K04576]
- 127979367: calcitonin gene-related peptide type 1 receptor-like [K04576]
- 127944164: calcitonin gene-related peptide type 1 receptor-like [K04577]
- 127959878: calcitonin gene-related peptide type 1 receptor-like [K04577]
- calcrla (127964827): calcitonin gene-related peptide type 1 receptor [K04577]
- 128012010: calcitonin gene-related peptide type 1 receptor-like [K04577]
- 128016211: calcitonin gene-related peptide type 1 receptor-like [K04577]
- 128020141: calcitonin gene-related peptide type 1 receptor-like isoform X1 [K04577]
- crhr1 (127946907): corticotropin-releasing factor receptor 1 [K04578]
- 127952688: corticotropin-releasing factor receptor 1-like [K04578]
- crhr2 (127951071): corticotropin-releasing factor receptor 2 [K04579]
- 128024706: corticotropin-releasing factor receptor 2-like [K04579]
- 127972525: gastric inhibitory polypeptide receptor-like isoform X1 [K04580]
- 128029139: gastric inhibitory polypeptide receptor-like [K04580]
- 127969394: glucagon-like peptide 2 receptor [K04582]
- 128025717: glucagon-like peptide 2 receptor isoform X1 [K04582]
- 127948463: glucagon receptor-like isoform X1 [K04583]
- 127952858: glucagon receptor-like isoform X1 [K04583]
- gcgra (127953611): glucagon receptor [K04583]
- 128018064: glucagon receptor-like [K04583]
- 127944416: growth hormone-releasing hormone receptor-like [K04584]
- 128011219: growth hormone-releasing hormone receptor-like [K04584]
- pth1r (127951077): parathyroid hormone/parathyroid hormone-related peptide receptor [K04585]
- 127968905: LOW QUALITY PROTEIN: parathyroid hormone/parathyroid hormone-related peptide receptor-like [K04585]
- 128024664: parathyroid hormone/parathyroid hormone-related peptide receptor-like [K04585]
- 128024946: parathyroid hormone/parathyroid hormone-related peptide receptor-like [K04585]
- 127942608: parathyroid hormone 2 receptor-like [K04586]
- 127964581: parathyroid hormone 2 receptor-like [K04586]
- 127988076: parathyroid hormone 2 receptor-like [K04586]
- 128019857: parathyroid hormone 2 receptor-like [K04586]
- 127936336: pituitary adenylate cyclase-activating polypeptide type I receptor-like isoform X1 [K04587]
- 127951583: pituitary adenylate cyclase-activating polypeptide type I receptor-like isoform X1 [K04587]
- 127960190: pituitary adenylate cyclase-activating polypeptide type I receptor-like [K04587]
- 128015641: pituitary adenylate cyclase-activating polypeptide type I receptor-like [K04587]
- 127965100: secretin receptor-like [K04588]
- 128019553: secretin receptor-like [K04588]
- 127945881: vasoactive intestinal polypeptide receptor [K04589]
- 127950408: vasoactive intestinal polypeptide receptor-like isoform X1 [K04589]
- ghrhra (127951584): growth hormone releasing hormone receptor a [K04589]
- 127960189: vasoactive intestinal polypeptide receptor 1-like isoform X1 [K04589]
- vipr1b (128013651): vasoactive intestinal polypeptide receptor 1b [K04589]
- 128015639: vasoactive intestinal polypeptide receptor 1-like [K04589]
- ghrhr2 (128025034): growth hormone releasing hormone receptor 2 [K04589]
- 128027983: vasoactive intestinal polypeptide receptor-like [K04589]
- vipr2 (127946599): vasoactive intestinal polypeptide receptor 2 isoform X1 [K04590]
- 128012851: vasoactive intestinal polypeptide receptor 2-like [K04590]
- 127938943: metabotropic glutamate receptor 1-like isoform X1 [K04603]
- 127975768: metabotropic glutamate receptor 1-like isoform X1 [K04603]
- grm1a (127983433): metabotropic glutamate receptor 1 isoform X1 [K04603]
- grm1b (128031792): metabotropic glutamate receptor 1b isoform X1 [K04603]
- 127965895: metabotropic glutamate receptor 5-like [K04604]
- 127972938: metabotropic glutamate receptor 5-like [K04604]
- 128021194: metabotropic glutamate receptor 5-like [K04604]
- grm5b (128029064): metabotropic glutamate receptor 5b [K04604]
- 127959485: metabotropic glutamate receptor 2-like [K04605]
- grm2b (127967848): glutamate receptor, metabotropic 2b isoform X1 [K04605]
- 128015819: metabotropic glutamate receptor 2-like isoform X1 [K04605]
- 128022142: metabotropic glutamate receptor 2-like [K04605]
- 127934237: metabotropic glutamate receptor 3-like isoform X1 [K04606]
- 127977304: metabotropic glutamate receptor 3-like [K04606]
- 127959014: metabotropic glutamate receptor 4-like isoform X1 [K04607]
- 128015889: metabotropic glutamate receptor 4-like isoform X1 [K04607]
- grm6a (127963002): glutamate receptor, metabotropic 6a [K04608]
- 127968401: LOW QUALITY PROTEIN: metabotropic glutamate receptor 6-like [K04608]
- 128018950: metabotropic glutamate receptor 6-like isoform X1 [K04608]
- 128022296: metabotropic glutamate receptor 6-like [K04608]
- 127943174: metabotropic glutamate receptor 7-like isoform X1 [K04609]
- grm7 (127988290): metabotropic glutamate receptor 7 isoform X1 [K04609]
- 127947010: metabotropic glutamate receptor 8-like [K04610]
- 127956924: metabotropic glutamate receptor 8-like [K04610]
- 127978812: metabotropic glutamate receptor 8-like isoform X1 [K04610]
- grm8b (128014226): glutamate receptor, metabotropic 8b [K04610]
- 127935017: gamma-aminobutyric acid type B receptor subunit 2-like [K04615]
- 127935685: gamma-aminobutyric acid type B receptor subunit 1-like isoform X1 [K04615]
- 127973135: gamma-aminobutyric acid type B receptor subunit 1-like [K04615]
- gabbr1b (127979003): gamma-aminobutyric acid type B receptor subunit 1 isoform X1 [K04615]
- 127979746: gamma-aminobutyric acid type B receptor subunit 2-like [K04615]
- 128029546: gamma-aminobutyric acid type B receptor subunit 1-like [K04615]
- 128031046: LOW QUALITY PROTEIN: gamma-aminobutyric acid type B receptor subunit 2 [K04615]
- gpr156 (127964536): probable G-protein coupled receptor 156 [K04617]
- 128019473: probable G-protein coupled receptor 156 isoform X1 [K04617]
- 127959400: acetylcholine receptor subunit alpha-like [K04803]
- chrna1 (128016194): acetylcholine receptor subunit alpha [K04803]
- 128031810: neuronal acetylcholine receptor subunit alpha-2-like [K04804]
- chrna3 (127933799): nicotinic acetylcholine receptor alpha-3 [K04805]
- 127968396: neuronal acetylcholine receptor subunit alpha-2-like [K04806]
- 127935324: nicotinic acetylcholine receptor alpha-7 [K04809]
- chrna8 (127948663): nicotinic acetylcholine receptor alpha-7 [K04809]
- 127958430: nicotinic acetylcholine receptor alpha-7 [K04809]
- 127962431: nicotinic acetylcholine receptor alpha-7 [K04809]
- 127978789: nicotinic acetylcholine receptor alpha-7 [K04809]
- 128014018: nicotinic acetylcholine receptor alpha-7 [K04809]
- 128016391: nicotinic acetylcholine receptor alpha-7 [K04809]
- 128027402: neuronal acetylcholine receptor subunit alpha-9-II [K04810]
- 127961338: acetylcholine receptor subunit beta-like [K04812]
- 127958191: neuronal acetylcholine receptor subunit beta-2 [K04813]
- 128027482: neuronal acetylcholine receptor subunit beta-2-like isoform X1 [K04813]
- 127977103: neuronal acetylcholine receptor subunit beta-4-like [K04815]
- 127946173: acetylcholine receptor subunit delta-like [K04816]
- 128012963: acetylcholine receptor subunit delta-like [K04816]
- chrne (127957062): nicotinic acetylcholine receptor epsilon [K04817]
- 127951382: nicotinic acetylcholine receptor gamma [K04818]
- 127938506: trace amine-associated receptor 7a-like [K05051]
- 127938508: trace amine-associated receptor 1-like [K05051]
- 127938509: trace amine-associated receptor 4-like [K05051]
- 127938510: trace amine-associated receptor 13c [K05051]
- 127938511: trace amine-associated receptor 13c-like [K05051]
- 127938512: trace amine-associated receptor 7e-like [K05051]
- 127938513: trace amine-associated receptor 4-like [K05051]
- 127938514: trace amine-associated receptor 4-like [K05051]
- 127938516: trace amine-associated receptor 4-like [K05051]
- 127938517: trace amine-associated receptor 1-like [K05051]
- 127938518: trace amine-associated receptor 13c-like [K05051]
- 127938520: trace amine-associated receptor 7e-like [K05051]
- 127938521: trace amine-associated receptor 8b-like [K05051]
- 127938522: trace amine-associated receptor 7e-like [K05051]
- 127938527: trace amine-associated receptor 4-like [K05051]
- 127938528: trace amine-associated receptor 1-like [K05051]
- 127938529: trace amine-associated receptor 1-like [K05051]
- 127938531: trace amine-associated receptor 1-like [K05051]
- 127938582: trace amine-associated receptor 4-like [K05051]
- 127938869: trace amine-associated receptor 1-like [K05051]
- 127938950: trace amine-associated receptor 7e-like [K05051]
- 127938971: trace amine-associated receptor 1-like [K05051]
- 127965929: trace amine-associated receptor 13c-like [K05051]
- 127966155: trace amine-associated receptor 13c-like [K05051]
- 127966217: trace amine-associated receptor 13c-like [K05051]
- 127967791: trace amine-associated receptor 13c-like [K05051]
- 127969336: trace amine-associated receptor 13c-like [K05051]
- 127970088: trace amine-associated receptor 13c-like [K05051]
- 127970089: trace amine-associated receptor 13c-like [K05051]
- 127970504: trace amine-associated receptor 13c-like [K05051]
- 127983352: trace amine-associated receptor 4-like [K05051]
- 127983359: trace amine-associated receptor 4-like [K05051]
- 127983388: trace amine-associated receptor 4-like [K05051]
- 127983389: trace amine-associated receptor 4-like [K05051]
- 127983415: trace amine-associated receptor 4-like [K05051]
- taar11 (127983500): trace amine-associated receptor 11 [K05051]
- 127983502: trace amine-associated receptor 4-like [K05051]
- 127984155: trace amine-associated receptor 13c-like [K05051]
- 127984157: trace amine-associated receptor 13c-like [K05051]
- 127984158: trace amine-associated receptor 13c-like [K05051]
- 127984161: trace amine-associated receptor 13c-like [K05051]
- 127984162: trace amine-associated receptor 13c-like [K05051]
- 127984163: trace amine-associated receptor 13c-like [K05051]
- 127984164: trace amine-associated receptor 13c-like [K05051]
- 127984165: trace amine-associated receptor 13c-like [K05051]
- 127984167: trace amine-associated receptor 13c-like [K05051]
- 127984168: trace amine-associated receptor 13c-like [K05051]
- taar10 (127984174): trace amine-associated receptor 10 [K05051]
- 127984445: trace amine-associated receptor 1-like [K05051]
- 127984459: trace amine-associated receptor 1-like [K05051]
- 127984553: trace amine-associated receptor 4-like [K05051]
- 127984554: trace amine-associated receptor 4-like [K05051]
- 127984583: trace amine-associated receptor 4-like [K05051]
- 127984584: trace amine-associated receptor 4-like [K05051]
- 127986000: trace amine-associated receptor 13c-like [K05051]
- 128011160: trace amine-associated receptor 13c-like [K05051]
- 128011161: trace amine-associated receptor 13c-like [K05051]
- 128014743: trace amine-associated receptor 13c-like [K05051]
- 128014746: trace amine-associated receptor 13c-like [K05051]
- 128020574: trace amine-associated receptor 8a-like [K05051]
- 128020583: trace amine-associated receptor 13c-like [K05051]
- 128020584: trace amine-associated receptor 13c-like [K05051]
- 128020589: trace amine-associated receptor 13c-like [K05051]
- 128020609: trace amine-associated receptor 13c-like [K05051]
- 128020610: trace amine-associated receptor 9-like [K05051]
- 128020612: trace amine-associated receptor 13c-like [K05051]
- 128020615: trace amine-associated receptor 13c-like [K05051]
- 128020616: trace amine-associated receptor 13c-like [K05051]
- 128020620: trace amine-associated receptor 13c-like [K05051]
- 128020621: trace amine-associated receptor 13c-like [K05051]
- 128020622: trace amine-associated receptor 13c-like [K05051]
- 128020625: trace amine-associated receptor 13c-like [K05051]
- 128020627: trace amine-associated receptor 13c-like [K05051]
- 128020630: trace amine-associated receptor 13c-like [K05051]
- 128020680: trace amine-associated receptor 13c-like [K05051]
- 128020939: trace amine-associated receptor 13c-like [K05051]
- 128021643: trace amine-associated receptor 13c-like [K05051]
- 128021662: trace amine-associated receptor 13c-like [K05051]
- 128021699: trace amine-associated receptor 13c-like [K05051]
- 128021700: trace amine-associated receptor 13c-like [K05051]
- 128026652: trace amine-associated receptor 6-like [K05051]
- 128026736: trace amine-associated receptor 13c-like [K05051]
- 127942749: neuromedin-U receptor 1-like [K05052]
- 127950391: neuromedin-U receptor 1-like isoform X1 [K05052]
- 127968453: neuromedin-U receptor 2-like [K05052]
- nmur1a (127987890): neuromedin-U receptor 1 [K05052]
- 128022252: neuromedin-U receptor 2-like [K05052]
- 128025216: neuromedin-U receptor 1-like isoform X1 [K05052]
- 127971067: melanin-concentrating hormone receptor 2-like [K05054]
- 127975418: melanin-concentrating hormone receptor 2-like [K05054]
- 128027288: melanin-concentrating hormone receptor 2-like [K05054]
- 128030541: melanin-concentrating hormone receptor 2-like isoform X1 [K05054]
- 128018508: growth hormone receptor-like [K05080]
- 127942075: prolactin receptor-like [K05081]
- gabra6b (127941307): gamma-aminobutyric acid receptor subunit alpha-6 [K05175]
- 127971015: gamma-aminobutyric acid receptor subunit alpha-2-like [K05175]
- 127985358: gamma-aminobutyric acid receptor subunit alpha-1-like isoform X1 [K05175]
- 127985414: gamma-aminobutyric acid receptor subunit alpha-6-like [K05175]
- 128027382: gamma-aminobutyric acid receptor subunit alpha-4-like isoform X1 [K05175]
- 128027686: gamma-aminobutyric acid receptor subunit alpha-6-like [K05175]
- 127971520: gamma-aminobutyric acid receptor subunit beta-2-like isoform X1 [K05181]
- gabrd (127963164): gamma-aminobutyric acid receptor subunit delta [K05184]
- 128026341: gamma-aminobutyric acid receptor subunit gamma-1-like [K05186]
- 128027052: gamma-aminobutyric acid receptor subunit pi-like [K05189]
- 127975809: gamma-aminobutyric acid receptor subunit rho-1-like [K05190]
- glra2 (127964781): glycine receptor alpha-2 [K05194]
- glra3 (127949207): glycine receptor subunit alpha-3 isoform X1 [K05195]
- 127941683: glutamate receptor 1-like isoform X1 [K05197]
- 127971786: glutamate receptor 1-like isoform X1 [K05197]
- gria3a (127957536): glutamate receptor 3a isoform X1 [K05199]
- 127974263: glutamate receptor ionotropic, kainate 3-like [K05203]
- 128030870: glutamate receptor ionotropic, kainate 3-like [K05203]
- 128029228: glutamate receptor ionotropic, kainate 4-like [K05204]
- 128018548: glutamate receptor ionotropic, delta-2 isoform X1 [K05207]
- 127942194: glutamate receptor ionotropic, NMDA 1 [K05208]
- grin1b (127957695): glutamate receptor ionotropic, NMDA 1 [K05208]
- grin1a (127986457): glutamate receptor ionotropic, NMDA 1 [K05208]
- 128008819: glutamate receptor ionotropic, NMDA 1 [K05208]
- grin2ab (127948347): glutamate receptor ionotropic, NMDA 2A [K05209]
- 127948641: glutamate receptor ionotropic, NMDA 2A [K05209]
- 127953945: glutamate receptor ionotropic, NMDA 2A [K05209]
- 127985926: glutamate receptor ionotropic, NMDA 2A [K05209]
- 127948330: glutamate receptor ionotropic, NMDA 2B [K05210]
- 127952138: glutamate receptor ionotropic, NMDA 2B [K05210]
- 127956105: glutamate receptor ionotropic, NMDA 2B [K05210]
- grin2bb (128018901): glutamate receptor ionotropic, NMDA 2B [K05210]
- 127941447: glutamate receptor ionotropic, NMDA 2C [K05211]
- 127951765: glutamate receptor ionotropic, NMDA 2C [K05211]
- 127968775: glutamate receptor ionotropic, NMDA 2C [K05211]
- 128025389: glutamate receptor ionotropic, NMDA 2C [K05211]
- 127934915: glutamate receptor ionotropic, NMDA 2D [K05212]
- grin2db (127975414): glutamate receptor ionotropic, NMDA 2D [K05212]
- 127979689: glutamate receptor ionotropic, NMDA 2D [K05212]
- 128030776: glutamate receptor ionotropic, NMDA 2D [K05212]
- 127966797: glutamate receptor ionotropic, NMDA 3A [K05213]
- grin3a (128021677): glutamate receptor ionotropic, NMDA 3A [K05213]
- grin3ba (127950561): glutamate receptor ionotropic, NMDA 3B [K05214]
- grin3bb (127967966): glutamate receptor ionotropic, NMDA 3B [K05214]
- 128022835: glutamate receptor ionotropic, NMDA 3B [K05214]
- 128029051: glutamate receptor ionotropic, NMDA 3B [K05214]
- 127957382: P2X purinoceptor 1 [K05215]
- 128007498: P2X purinoceptor 1 [K05215]
- p2rx2 (127958417): P2X purinoceptor 2 [K05216]
- 127988043: P2X purinoceptor 2 [K05216]
- p2rx3b (127949197): P2X purinoceptor 3 [K05217]
- p2rx3a (127971394): P2X purinoceptor 3 [K05217]
- 128017066: P2X purinoceptor 3 [K05217]
- 127952271: P2X purinoceptor 4 [K05218]
- p2rx4b (127962940): P2X purinoceptor 4 [K05218]
- p2rx4a (127986607): P2X purinoceptor 4 [K05218]
- 127957080: P2X purinoceptor 5 [K05219]
- p2rx8 (127972254): P2X purinoceptor 5 [K05219]
- 128001402: P2X purinoceptor 5 [K05219]
- 127962943: P2X purinoceptor 7 [K05220]
- 128018525: P2X purinoceptor 7 [K05220]
- apln (127971470): apelin [K05225]
- 127935442: cholecystokinin-like [K05226]
- 127935638: pro-neuropeptide Y [K05232]
- 128031094: pro-neuropeptide Y-like [K05232]
- 127935419: protachykinin-like [K05239]
- 127944991: tachykinin-3-like [K05240]
- 128019087: vasotocin-neurophysin VT 1-like [K05242]
- gall (127969119): galanin peptides-like [K05244]
- ghrl (127959569): ghrelin/obestatin prepropeptide [K05254]
- gip (128025219): gastric inhibitory polypeptide [K05258]
- 128021582: growth hormone-releasing hormone [K05260]
- 127972893: growth hormone secretagogue receptor type 1-like [K05266]
- 128029432: growth hormone secretagogue receptor type 1-like [K05266]
- 127933895: leptin [K05424]
- 127977105: somatolactin-like [K05438]
- 127971068: prolactin-like [K05439]
- 127950812: thyroid hormone receptor alpha-A-like isoform X1 [K05547]
- thraa (127952916): thyroid hormone receptor alpha-A isoform X1 [K05547]
- 127968850: thyroid hormone receptor alpha [K05547]
- 128025212: thyroid hormone receptor alpha-like [K05547]
- 127959567: translocator protein-like [K05770]
- 128015782: translocator protein-like [K05770]
- 127942121: glucocorticoid receptor-like isoform X1 [K05771]
- nr3c1 (127971079): glucocorticoid receptor [K05771]
- 127985711: glucocorticoid receptor-like isoform X1 [K05771]
- 128027365: glucocorticoid receptor-like [K05771]
- 127933530: D(1)-like dopamine receptor [K05840]
- 127942262: D(1) dopamine receptor-like [K05840]
- 127948693: D(1) dopamine receptor-like [K05840]
- drd7 (127958019): dopamine receptor D7 [K05840]
- drd6b (127969440): D(5)-like dopamine receptor [K05840]
- 127971435: D(1) dopamine receptor-like [K05840]
- 127976571: D(1)-like dopamine receptor [K05840]
- 128009744: D(1) dopamine receptor-like [K05840]
- 128025773: D(5)-like dopamine receptor [K05840]
- drd5a (128027432): D(1B) dopamine receptor [K05840]
- thrb (127935803): thyroid hormone receptor beta isoform X1 [K08362]
- 127979205: thyroid hormone receptor beta isoform X1 [K08362]
- 127951342: G-protein coupled receptor 54-like [K08374]
- kiss1rb (127990211): KISS1 receptor b [K08374]
- 128030802: G-protein coupled receptor 54-like [K08374]
- npffr2a (127957252): neuropeptide FF receptor 2a [K08375]
- 127958080: neuropeptide FF receptor 2 [K08375]
- 127999790: neuropeptide FF receptor 2-like [K08375]
- 127944378: neuropeptides B/W receptor type 1-like [K08377]
- 127945002: neuropeptides B/W receptor type 2-like [K08377]
- npbwr2b (128012013): neuropeptides B/W receptor type 2b [K08377]
- 128012151: neuropeptides B/W receptor type 2-like [K08377]
- qrfpra (127969819): pyroglutamylated RF-amide peptide receptor [K08378]
- 128025574: pyroglutamylated RF-amide peptide receptor-like [K08378]
- p2ry8 (127964331): P2Y purinoceptor 8 [K08386]
- 128019979: P2Y purinoceptor 8-like [K08386]
- 127952825: P2Y purinoceptor 11-like [K08387]
- p2ry11 (127953317): P2Y purinoceptor 11 [K08387]
- 127972337: P2Y purinoceptor 13-like [K08388]
- 128028668: P2Y purinoceptor 13-like [K08388]
- 127942102: relaxin-3 receptor 1-like [K08397]
- 127942501: relaxin-3 receptor 1-like [K08397]
- 127947501: relaxin-3 receptor 1-like [K08397]
- 127951361: relaxin-3 receptor 1-like [K08397]
- rxfp3.3a1 (127962512): relaxin-3 receptor 1 [K08397]
- 127962573: relaxin-3 receptor 1-like [K08397]
- rxfp3.3a3 (127977789): relaxin-3 receptor 1 [K08397]
- 127986669: relaxin-3 receptor 1-like [K08397]
- 127987844: relaxin-3 receptor 1-like [K08397]
- rxfp3.3b (128013889): relaxin-3 receptor 1 [K08397]
- 128016295: relaxin-3 receptor 1-like [K08397]
- 128016904: relaxin-3 receptor 1-like [K08397]
- rxfp3.2a (128023863): relaxin-3 receptor 1 [K08397]
- lhb (127970516): lutropin subunit beta [K08521]
- 128031495: glycoprotein hormones alpha chain [K08522]
- 127970357: angiotensinogen [K09821]
- 128026239: angiotensinogen [K09821]
- 127962437: calcitonin gene-related peptide-like isoform X1 [K12332]
- 128017039: calcitonin-1-like isoform X1 [K12332]
- 127944914: proenkephalin-B-like [K15840]
- pdyn (128011946): proenkephalin-B [K15840]
- 127935488: endothelin-1-like [K16366]
- 127941823: membrane-associated progesterone receptor component 1-like [K17278]
- pgrmc2 (127976094): membrane-associated progesterone receptor component 2 [K17278]
- 127986381: membrane-associated progesterone receptor component 1-like [K17278]
- 128031544: membrane-associated progesterone receptor component 2-like [K17278]
- penka (127950618): proenkephalin a [K18832]
- penkb (127962461): proenkephalin b [K18832]
- 128021603: proenkephalin-A-like [K18832]
- insl5a (127959928): insulin-like 5a [K22001]
- 128015615: relaxin-3-like [K22001]
- 127976264: tuberoinfundibular peptide of 39 residues [K23143]
- apela (127949365): apelin receptor early endogenous ligand [K25355]
- 128020064: neuromedin-U-like [K25690]
- spx (127956799): spexin prohormone 1 [K25694]
